# Cell wall organisation > sporopollenin > biosynthesis > fatty acyl-CoA reductase (MS2)

Organism: Actinidia chinensis
Source: MapMan bin assignment (PLAZA 5.0)

Genes assigned to this bin (1):
- Actinidia38601

Identifier: 21.8.1.4
Parent bin: Cell wall organisation > sporopollenin > biosynthesis
